Organism: Brachybacterium ginsengisoli. Proteins placed by automatic annotation (unreviewed entries).

Sub-pathway: L-serine from 3-phospho-D-glycerate
Step 1 of 3: phosphoglycerate dehydrogenase (EC 1.1.1.95); 2-oxoglutarate reductase (EC 1.1.1.399). Genes: CFK41_07250 (A0A291GWJ4)
  (2R)-3-phosphoglycerate + NAD(+) = 3-phosphooxypyruvate + NADH + H(+) [RHEA:12641]
  (R)-2-hydroxyglutarate + NAD(+) = 2-oxoglutarate + NADH + H(+) [RHEA:49612]
Step 2 of 3: phosphoserine transaminase (EC 2.6.1.52). Genes: CFK41_10155 (A0A291GXY1)
  O-phospho-L-serine + 2-oxoglutarate = 3-phosphooxypyruvate + L-glutamate [RHEA:14329]
  4-(phosphooxy)-L-threonine + 2-oxoglutarate = (R)-3-hydroxy-2-oxo-4-phosphooxybutanoate + L-glutamate [RHEA:16573]
Step 3 of 3: phosphoserine phosphatase (EC 3.1.3.3). Genes: serB (CFK41_08805, A0A291GXD5)
  O-phospho-D-serine + H2O = D-serine + phosphate [RHEA:24873]
  O-phospho-L-serine + H2O = L-serine + phosphate [RHEA:21208]

Pathway: L-serine biosynthesis (amino-acid biosynthesis) in Brachybacterium ginsengisoli.
